One subsystem of EMBL GEMs Clostridium josui JCM 17888, a genome-scale metabolic model of Clostridium josui JCM 17888: 21 reactions and 15 genes.
The model file names no subsystems; reactions are grouped by the subsystem or pathway that their identifiers have in BiGG, VMH, KEGG or MetaCyc, so a group may be only a fragment of its pathway.

1. Calcium / sodium antiporter (1:1)
   Calcium [cytosol] + Sodium [periplasm] ⇌ Sodium [cytosol] + Calcium [periplasm]
   Genes: WP_024831414.1

2. Cadmium (+2) transport in via permease (no H+)
   Cadmium [periplasm] → Cadmium [cytosol]
   Genes: WP_024832943.1 or WP_034847558.1

3. Chloride transport out via proton antiport (2:1) (periplasm)
   H+ [cytosol] + 2 Chloride [periplasm] → 2 Chloride [cytosol] + H+ [periplasm]
   Genes: WP_081741803.1

4. Cobalt transport in via permease (no H+)
   Co2+ [periplasm] → Co2+ [cytosol]
   Genes: WP_024832943.1 or WP_034847558.1

5. Copper transport in via permease (no H+)
   Cu2+ [periplasm] → Cu2+ [cytosol]
   Genes: WP_024832943.1 or WP_034847558.1

6. Enterochelin Esterase, EC 3.1.1
   Enterochelin + 3 H2O → 3 2,3-dihydroxybenzoylserine + 3 H+  (cytosol)

7. FMNH2-dependent monooxygenase, EC 1.14.14.5
   Reduced FMN + Isethionic acid + O2 → FMN + Glycolaldehyde + H+ + H2O + Sulfite  (cytosol)

8. FMNH2-dependent monooxygenase (ethanesulfonate)
   Ethanesulfonate + Reduced FMN + O2 → Acetaldehyde + FMN + H+ + H2O + Sulfite  (cytosol)

9. FMNH2-dependent monooxygenase (butanesulfonate), EC 1.14.14.5
   Butanesulfonate + Reduced FMN + O2 → Butanal + FMN + H+ + H2O + Sulfite  (cytosol)

10. FMNH2-dependent monooxygenase (sulfoacetate)
   Reduced FMN + O2 + Sulfoacetate → FMN + Glyoxylate + H+ + H2O + Sulfite  (cytosol)

11. Iron (+2) transport in via permease (no H+)
   Fe2+ [periplasm] → Fe2+ [cytosol]
   Genes: WP_024832943.1 or WP_034847558.1

12. Potassium transport in via proton symport (periplasm)
   H+ [periplasm] + Potassium [periplasm] → H+ [cytosol] + Potassium [cytosol]
   Genes: WP_024831411.1

13. Magnesium (Mg+2) ABC transporter (ubtake, periplasm), EC 3.6.3.2
   ATP [cytosol] + H2O [cytosol] + Magnesium [periplasm] → ADP [cytosol] + H+ [cytosol] + Magnesium [cytosol] + Phosphate [cytosol]
   Genes: WP_024831853.1 or WP_024832989.1

14. Manganese transport in via permease (no H+)
   Mn2+ [periplasm] → Mn2+ [cytosol]
   Genes: WP_024832943.1 or WP_034847558.1

15. Molybdate transport via ABC system (periplasm), EC 3.6.3.29
   ATP [cytosol] + H2O [cytosol] + Molybdate [periplasm] → ADP [cytosol] + H+ [cytosol] + Molybdate [cytosol] + Phosphate [cytosol]
   Genes: WP_024834444.1 and WP_024834445.1 and WP_024834446.1 and WP_024834447.1

16. Ammonia reversible transport (periplasm)
   Ammonium [periplasm] ⇌ Ammonium [cytosol]
   Genes: none (spontaneous)

17. Nickel transport via ABC system (uptake, periplasm), EC 3.6.3.24
   ATP [cytosol] + H2O [cytosol] + Nickel [periplasm] → ADP [cytosol] + H+ [cytosol] + Nickel [cytosol] + Phosphate [cytosol]
   Genes: WP_024833433.1 and WP_024833434.1 and WP_024833435.1

18. Phosphate reversible transport via symport (periplasm)
   H+ [periplasm] + Phosphate [periplasm] ⇌ H+ [cytosol] + Phosphate [cytosol]
   Genes: WP_024831446.1

19. Sulfate transport via ABC system (periplasm), EC 3.6.3.25
   ATP [cytosol] + H2O [cytosol] + Sulfate [periplasm] → ADP [cytosol] + H+ [cytosol] + Phosphate [cytosol] + Sulfate [cytosol]
   Genes: WP_024834444.1 and WP_024834445.1 and WP_024834446.1 and WP_024834447.1

20. Thiosulfate transport via ABC system (periplasm), EC 3.6.3.25
   ATP [cytosol] + H2O [cytosol] + Thiosulfate [periplasm] → ADP [cytosol] + H+ [cytosol] + Phosphate [cytosol] + Thiosulfate [cytosol]
   Genes: WP_024834444.1 and WP_024834445.1 and WP_024834446.1 and WP_024834447.1

21. Zinc transport in via permease (no H+)
   Zinc [periplasm] → Zinc [cytosol]
   Genes: WP_024832943.1 or WP_034847558.1

Genes: WP_024831414.1, WP_024832943.1, WP_034847558.1, WP_081741803.1, WP_024831411.1, WP_024831853.1, WP_024832989.1, WP_024834444.1, WP_024834445.1, WP_024834446.1, WP_024834447.1, WP_024833433.1, WP_024833434.1, WP_024833435.1, WP_024831446.1

Subsystem: Inorganic Ion Transport and Metabolism